Heme O biosynthesis in Halioglobus maricola

Class: Porphyrin-containing compound metabolism. Proteins placed by automatic annotation (unreviewed entries).

Sub-pathway: heme O from protoheme
Step 1 of 1: heme o synthase (EC 2.5.1.141). Genes: cyoE (EY643_00175, A0A5P9NPF4)
  heme b + (2E,6E)-farnesyl diphosphate + H2O = Fe(II)-heme o + diphosphate [RHEA:28070]
